RNA biosynthesis > RNA polymerase III-dependent transcription > TFIIIb transcription factor complex > BDP1 component
Galdieria sulphuraria, MapMan bin assignment (Mercator4 X4, Ensembl Plants 39)

Identifier: 15.4.3.2
Parent bin: RNA biosynthesis > RNA polymerase III-dependent transcription > TFIIIb transcription factor complex

Genes assigned to this bin (1):
- Gasu_44890 (transcription factor)
